Roseitalea-porphyridii (paromita98/RECONSTRUCTION-OF-GENOME-SCALE-METABOLIC-MODEL): platensimycin biosynthesis
Organism: Roseitalea porphyridii
62 reactions and 7 genes.

1. ATP:L-aspartate 4-phosphotransferase (rxn00337_c0), EC 2.7.2.4
   ATP + L-Aspartate <=> ADP + 4-Phospho-L-aspartate  (cytosol)
   Genes: NZ_CP036532_1_3218676_3219923

2. L-Aspartate-4-semialdehyde:NADP+ oxidoreductase (phosphorylating) (rxn01643_c0), EC 1.2.1.11
   Phosphate + NADP + L-Aspartate4-semialdehyde <=> H+ + NADPH + 4-Phospho-L-aspartate  (cytosol)
   Genes: NZ_CP036532_1_144510_145508

3. Succinyl-CoA:acetyl-CoA C-acyltransferase (rxn00598_c0), EC 2.3.1.9, 2.3.1.16
   CoA + 3-Oxoadipyl-CoA => Acetyl-CoA + Succinyl-CoA  (cytosol)

4. acetyl-CoA:propanoyl-CoA 2-C-acetyltransferase (rxn00676_c0), EC 2.3.1.9, 2.3.1.16
   Acetyl-CoA + Propionyl-CoA <=> CoA + 2-Methylacetoacetyl-CoA  (cytosol)

5. butanoyl-CoA:acetyl-CoA C-butanoyltransferase (rxn00874_c0), EC 2.3.1.9, 2.3.1.16
   Acetyl-CoA + Butyryl-CoA <=> CoA + 3-Oxohexanoyl-CoA  (cytosol)

6. (S)-Hydroxyhexanoyl-CoA:NAD+ oxidoreductase (rxn03249_c0), EC 1.1.1.35
   NAD + (S)-Hydroxyhexanoyl-CoA <=> H+ + NADH + 3-Oxohexanoyl-CoA  (cytosol)
   Genes: NZ_CP036532_1_2273788_2271812 or NZ_CP036532_1_379299_381452

7. Octanoyl-CoA:acetyl-CoA C-acyltransferase (rxn02680_c0), EC 2.3.1.9, 2.3.1.16
   Acetyl-CoA + Octanoyl-CoA <=> CoA + 3-Oxodecanoyl-CoA  (cytosol)

8. (S)-Hydroxydecanoyl-CoA:NAD+ oxidoreductase (rxn03244_c0), EC 1.1.1.35
   NAD + (S)-Hydroxydecanoyl-CoA <=> H+ + NADH + 3-Oxodecanoyl-CoA  (cytosol)
   Genes: NZ_CP036532_1_2273788_2271812 or NZ_CP036532_1_379299_381452

9. myristoyl-CoA:acetylCoA C-myristoyltransferase (rxn02804_c0), EC 2.3.1.9, 2.3.1.16
   Acetyl-CoA + Myristoyl-CoA <=> CoA + 3-Oxopalmitoyl-CoA  (cytosol)

10. (S)-3-Hydroxyhexadecanoyl-CoA:NAD+ oxidoreductase (rxn03239_c0), EC 1.1.1.35
   NAD + (S)-3-Hydroxyhexadecanoyl-CoA <=> H+ + NADH + 3-Oxopalmitoyl-CoA  (cytosol)
   Genes: NZ_CP036532_1_2273788_2271812 or NZ_CP036532_1_379299_381452

11. Decanoyl-CoA:acetyl-CoA C-acyltransferase (rxn03243_c0), EC 2.3.1.9, 2.3.1.16
   Acetyl-CoA + Decanoyl-CoA <=> CoA + 3-Oxododecanoyl-CoA  (cytosol)

12. (S)-3-Hydroxydodecanoyl-CoA:NAD+ oxidoreductase (rxn03242_c0), EC 1.1.1.35
   NAD + (S)-3-Hydroxydodecanoyl-CoA <=> H+ + NADH + 3-Oxododecanoyl-CoA  (cytosol)
   Genes: NZ_CP036532_1_2273788_2271812 or NZ_CP036532_1_379299_381452

13. Hexanoyl-CoA:acetyl-CoA C-acyltransferase (rxn03248_c0), EC 2.3.1.9, 2.3.1.16
   Acetyl-CoA + Hexanoyl-CoA <=> CoA + 3-Oxooctanoyl-CoA  (cytosol)

14. (S)-Hydroxyoctanoyl-CoA:NAD+ oxidoreductase (rxn03246_c0), EC 1.1.1.35
   NAD + (S)-Hydroxyoctanoyl-CoA <=> H+ + NADH + 3-Oxooctanoyl-CoA  (cytosol)
   Genes: NZ_CP036532_1_2273788_2271812 or NZ_CP036532_1_379299_381452

15. rxn03796 (rxn03796_c0), EC 2.3.1.9, 2.3.1.16
   CoA + Benzoyl acetyl-CoA <=> H+ + Acetyl-CoA + Benzoyl-CoA  (cytosol)

16. Acyl-CoA:acetyl-CoA C-acyltransferase (rxn05831_c0), EC 2.3.1.9, 2.3.1.16
   Acetyl-CoA + Acyl-CoA <=> CoA + 3-Oxoacyl-CoA  (cytosol)

17. (3S)-3-Hydroxyacyl-CoA:NAD+ oxidoreductase (rxn06037_c0), EC 1.1.1.35
   NAD + (S)-3-Hydroxyacyl-CoA <=> H+ + NADH + 3-Oxoacyl-CoA  (cytosol)
   Genes: NZ_CP036532_1_2273788_2271812 or NZ_CP036532_1_379299_381452

18. Lauroyl-CoA:acetyl-CoA C-acyltransferase (rxn06510_c0), EC 2.3.1.9, 2.3.1.16
   Acetyl-CoA + Lauroyl-CoA <=> CoA + 3-Oxotetradecanoyl-CoA  (cytosol)

19. (S)-3-Hydroxytetradecanoyl-CoA:NAD+ oxidoreductase (rxn06777_c0), EC 1.1.1.35
   H+ + NADH + 3-Oxotetradecanoyl-CoA => NAD + (S)-3-Hydroxytetradecanoyl-CoA  (cytosol)
   Genes: NZ_CP036532_1_2273788_2271812 or NZ_CP036532_1_379299_381452

20. (S)-3-Hydroxytetradecanoyl-CoA hydro-lyase (rxn03241_c0), EC 4.2.1.17
   (S)-3-Hydroxytetradecanoyl-CoA <=> H2O + (2E)-Tetradecenoyl-CoA  (cytosol)
   Genes: NZ_CP036532_1_2273782_2271833 or NZ_CP036532_1_379266_381437

21. rxn07681 (rxn07681_c0), EC 2.3.1.9, 2.3.1.16
   Acetyl-CoA + OPC6-CoA <=> CoA + 3-Oxo-OPC8-CoA  (cytosol)

22. rxn07680 (rxn07680_c0), EC 1.1.1.35
   NAD + 3-Hydroxy-OPC8-CoA <=> H+ + NADH + 3-Oxo-OPC8-CoA  (cytosol)
   Genes: NZ_CP036532_1_2273788_2271812 or NZ_CP036532_1_379299_381452

23. rxn07685 (rxn07685_c0), EC 2.3.1.9, 2.3.1.16
   Acetyl-CoA + OPC4-CoA <=> CoA + 3-Oxo-OPC6-CoA  (cytosol)

24. rxn07684 (rxn07684_c0), EC 1.1.1.35
   NAD + 3-Hydroxy-OPC6-CoA <=> H+ + NADH + 3-Oxo-OPC6-CoA  (cytosol)
   Genes: NZ_CP036532_1_2273788_2271812 or NZ_CP036532_1_379299_381452

25. rxn07689 (rxn07689_c0), EC 2.3.1.9, 2.3.1.16
   Acetyl-CoA + (+)-7-Isojasmonic acid CoA <=> CoA + 3-Oxo-OPC4-CoA  (cytosol)

26. rxn07688 (rxn07688_c0), EC 1.1.1.35
   NAD + 3-Hydroxy-OPC4-CoA <=> H+ + NADH + 3-Oxo-OPC4-CoA  (cytosol)
   Genes: NZ_CP036532_1_2273788_2271812 or NZ_CP036532_1_379299_381452

27. rxn07727 (rxn07727_c0), EC 2.3.1.9, 2.3.1.16
   Acetyl-CoA + (4Z,7Z,10Z,13Z,16Z,19Z)-Docosahexaenoyl-CoA <=> CoA + (6Z,9Z,12Z,15Z,18Z,21Z)-3-Oxotetracosahexa-6,9,12,15,18,21-enoyl-CoA  (cytosol)

28. rxn07743 (rxn07743_c0), EC 2.3.1.9, 2.3.1.16
   Acetyl-CoA + (4Z,7Z,10Z,13Z,16Z)-Docosapentaenoyl-CoA <=> CoA + (6Z,9Z,12Z,15Z,18Z)-3-Oxotetracosapenta-6,9,12,15,18-enoyl-CoA  (cytosol)

29. 7-methyl-3-oxo-6-octenoyl-CoA:acetyl-CoA C-acyltransferase (rxn07880_c0), EC 2.3.1.9, 2.3.1.16
   CoA + 7-Methyl-3-oxo-6-octenoyl-CoA <=> Acetyl-CoA + 5-Methylhex-4-enoyl-CoA  (cytosol)

30. 3-methylcrotonyl-CoA:acetyl-CoA C-acyltransferase (rxn07884_c0), EC 2.3.1.9, 2.3.1.16
   CoA + 5-Methyl-3-oxo-4-hexenoyl-CoA <=> H+ + Acetyl-CoA + Dimethylacryloyl-CoA  (cytosol)

31. 3-Hydroxyisopentyl-CoA hydro-lyase (rxn02888_c0), EC 4.2.1.17
   3-Hydroxyisovaleryl-CoA <=> H2O + H+ + Dimethylacryloyl-CoA  (cytosol)
   Genes: NZ_CP036532_1_2273782_2271833 or NZ_CP036532_1_379266_381437

32. (S)-3-Hydroxybutanoyl-CoA:NAD+ oxidoreductase (rxn01451_c0), EC 1.1.1.35
   NAD + (S)-3-Hydroxybutyryl-CoA <=> H+ + NADH + Acetoacetyl-CoA  (cytosol)
   Genes: NZ_CP036532_1_2273788_2271812 or NZ_CP036532_1_379299_381452

33. 3-Hydroxypropionyl-CoA hydro-lyase (rxn02181_c0), EC 4.2.1.17
   3-Hydroxypropanoyl-CoA <=> H2O + Acrylyl-CoA  (cytosol)
   Genes: NZ_CP036532_1_2273782_2271833 or NZ_CP036532_1_379266_381437

34. (S)-3-Hydroxydodecanoyl-CoA hydro-lyase (rxn02911_c0), EC 4.2.1.17
   (S)-3-Hydroxydodecanoyl-CoA <=> H2O + (2E)-Dodecenoyl-CoA  (cytosol)
   Genes: NZ_CP036532_1_2273782_2271833 or NZ_CP036532_1_379266_381437

35. (2S,3S)-3-Hydroxy-2-methylbutanoyl-CoA hydro-liase (rxn02934_c0), EC 4.2.1.17
   2-methyl-3-hydroxy-butyryl-CoA <=> H2O + Tiglyl-CoA  (cytosol)
   Genes: NZ_CP036532_1_2273782_2271833 or NZ_CP036532_1_379266_381437

36. Enoyl-CoA-hydratase-1 (rxn13450_c0), EC 4.2.1.17
   H2O + H+ + Tiglyl-CoA <=> 3-Hydroxy-2-methyl-butyryl-CoA  (cytosol)
   Genes: NZ_CP036532_1_2273782_2271833 or NZ_CP036532_1_379266_381437

37. (S)-3-Hydroxyisobutyryl-CoA hydro-lyase (rxn02949_c0), EC 4.2.1.17
   H2O + Methacrylyl-CoA <=> (S)-3-Hydroxyisobutyryl-CoA  (cytosol)
   Genes: NZ_CP036532_1_2273782_2271833 or NZ_CP036532_1_379266_381437

38. (S)-3-Hydroxyhexadecanoyl-CoA hydro-lyase (rxn03240_c0), EC 4.2.1.17
   (S)-3-Hydroxyhexadecanoyl-CoA <=> H2O + (2E)-Hexadecenoyl-CoA  (cytosol)
   Genes: NZ_CP036532_1_2273782_2271833 or NZ_CP036532_1_379266_381437

39. (S)-Hydroxydecanoyl-CoA hydro-lyase (rxn03245_c0), EC 4.2.1.17
   (S)-Hydroxydecanoyl-CoA <=> H2O + (2E)-Decenoyl-CoA  (cytosol)
   Genes: NZ_CP036532_1_2273782_2271833 or NZ_CP036532_1_379266_381437

40. (S)-Hydroxyoctanoyl-CoA hydro-lyase (rxn03247_c0), EC 4.2.1.17
   (S)-Hydroxyoctanoyl-CoA <=> H2O + (2E)-Octenoyl-CoA  (cytosol)
   Genes: NZ_CP036532_1_2273782_2271833 or NZ_CP036532_1_379266_381437

41. (S)-Hydroxyhexanoyl-CoA hydro-lyase (rxn03250_c0), EC 4.2.1.17
   (S)-Hydroxyhexanoyl-CoA <=> H2O + (2E)-Hexenoyl-CoA  (cytosol)
   Genes: NZ_CP036532_1_2273782_2271833 or NZ_CP036532_1_379266_381437

42. 3alpha,7alpha,24-trihydroxy-5beta-cholestanoyl-CoA:NAD+ oxidoreductase (rxn03287_c0), EC 1.1.1.35
   NAD + 3alpha,7alpha,24-Trihydroxy-5beta-cholestanoyl-CoA <=> H+ + NADH + 3alpha,7alpha-Dihydroxy-5beta-24-oxocholestanoyl-CoA  (cytosol)
   Genes: NZ_CP036532_1_2273788_2271812 or NZ_CP036532_1_379299_381452

43. acetyl-CoA C-acyltransferase, putative / 3-ketoacyl-CoA thiolase, putative (rxn03288_c0), EC 2.3.1.9, 2.3.1.16
   CoA + 3alpha,7alpha-Dihydroxy-5beta-24-oxocholestanoyl-CoA => Propionyl-CoA + Chenodeoxyglycocholoyl-CoA  (cytosol)

44. 3alpha,7alpha,12alpha,24-tetrahydroxy-5beta-cholestanoyl-CoA:NAD+ oxidoreductase (rxn03289_c0), EC 1.1.1.35
   NAD + 3alpha,7alpha,12alpha,24-Tetrahydroxy-5beta-cholestanoyl-CoA <=> H+ + NADH + 3alpha,7alpha,12alpha-Trihydroxy-5beta-24-oxocholestanoyl-CoA  (cytosol)
   Genes: NZ_CP036532_1_2273788_2271812 or NZ_CP036532_1_379299_381452

45. 3alpha,7alpha,12alpha,24-tetrahydroxy-5beta-cholestanoyl-CoA:NAD+ oxidoreductase (rxn15495_c0), EC 1.1.1.35
   NAD + (24R,25R)-3alpha,7alpha,12alpha,24-Tetrahydroxy-5beta-cholestan-26- oyl-CoA <=> H+ + NADH + 3alpha,7alpha,12alpha-Trihydroxy-5beta-24-oxocholestanoyl-CoA  (cytosol)
   Genes: NZ_CP036532_1_2273788_2271812 or NZ_CP036532_1_379299_381452

46. (3S)-3-Hydroxyacyl-CoA:NAD+ oxidoreductase (rxn03860_c0), EC 1.1.1.35
   NAD + (Hydroxymethylphenyl)succinyl-CoA <=> H+ + NADH + Benzoylsuccinyl-CoA  (cytosol)
   Genes: NZ_CP036532_1_2273788_2271812 or NZ_CP036532_1_379299_381452

47. cis-2-Methyl-5-isopropylhexa-2,5-dienoyl-CoA hydro-lyase (rxn04274_c0), EC 4.2.1.17
   H2O + cis-2-Methyl-5-isopropylhexa-2,5-dienoyl-CoA <=> 3-Hydroxy-2,6-dimethyl-5-methylene-heptanoyl-CoA  (cytosol)
   Genes: NZ_CP036532_1_2273782_2271833 or NZ_CP036532_1_379266_381437

48. trans-2-Methyl-5-isopropylhexa-2,5-dienoyl-CoA hydro-lyase (rxn04275_c0), EC 4.2.1.17
   H2O + trans-2-Methyl-5-isopropylhexa-2,5-dienoyl-CoA <=> 3-Hydroxy-2,6-dimethyl-5-methylene-heptanoyl-CoA  (cytosol)
   Genes: NZ_CP036532_1_2273782_2271833 or NZ_CP036532_1_379266_381437

49. (S)-3-hydroxyacyl-CoA:NAD+ oxidoreductase (rxn04750_c0), EC 1.1.1.35
   H+ + NADH + 3-Oxoadipyl-CoA => NAD + (3S)-3-Hydroxyadipyl-CoA  (cytosol)
   Genes: NZ_CP036532_1_2273788_2271812 or NZ_CP036532_1_379299_381452

50. (3S)-3-hydroxyacyl-CoA hydro-lyase (rxn04751_c0), EC 4.2.1.17
   H2O + 5-Carboxy-2-pentenoyl-CoA <=> H+ + (3S)-3-Hydroxyadipyl-CoA  (cytosol)
   Genes: NZ_CP036532_1_2273782_2271833 or NZ_CP036532_1_379266_381437

51. (3S)-3-Hydroxyacyl-CoA hydro-lyase (rxn06216_c0), EC 4.2.1.17
   (S)-3-Hydroxyacyl-CoA <=> H2O + trans-2-Enoyl-CoA  (cytosol)
   Genes: NZ_CP036532_1_2273782_2271833 or NZ_CP036532_1_379266_381437

52. (3R)-3-Hydroxyacyl-CoA hydro-lyase (rxn06347_c0), EC 4.2.1.17
   (R)-3-Hydroxyacyl-CoA <=> H2O + cis-2,3-Dehydroacyl-CoA  (cytosol)
   Genes: NZ_CP036532_1_2273782_2271833 or NZ_CP036532_1_379266_381437

53. rxn07679 (rxn07679_c0), EC 4.2.1.17
   3-Hydroxy-OPC8-CoA <=> H2O + trans-2-Enoyl-OPC8-CoA  (cytosol)
   Genes: NZ_CP036532_1_2273782_2271833 or NZ_CP036532_1_379266_381437

54. rxn07683 (rxn07683_c0), EC 4.2.1.17
   3-Hydroxy-OPC6-CoA <=> H2O + trans-2-Enoyl-OPC6-CoA  (cytosol)
   Genes: NZ_CP036532_1_2273782_2271833 or NZ_CP036532_1_379266_381437

55. rxn07687 (rxn07687_c0), EC 4.2.1.17
   3-Hydroxy-OPC4-CoA <=> H2O + trans-2-Enoyl-OPC4-CoA  (cytosol)
   Genes: NZ_CP036532_1_2273782_2271833 or NZ_CP036532_1_379266_381437

56. 3-hydroxy-5-methylhex-4-enoyl-CoA hydro-lyase (rxn07882_c0), EC 4.2.1.17
   H2O + (2E)-5-Methylhexa-2,4-dienoyl-CoA <=> 3-Hydroxy-5-methylhex-4-enoyl-CoA  (cytosol)
   Genes: NZ_CP036532_1_2273782_2271833 or NZ_CP036532_1_379266_381437

57. 3-hydroxy-5-methylhex-4-enoyl-CoA:NAD+ oxidoreductase (rxn07883_c0), EC 1.1.1.35
   NAD + 3-Hydroxy-5-methylhex-4-enoyl-CoA <=> H+ + NADH + 5-Methyl-3-oxo-4-hexenoyl-CoA  (cytosol)
   Genes: NZ_CP036532_1_2273788_2271812 or NZ_CP036532_1_379299_381452

58. 3-hydroxyacyl-CoA dehydratase (3-hydroxyoctadecanoyl-CoA) (rxn08413_c0), EC 4.2.1.17
   (S)-3-Hydroxyoctadecanoyl-CoA <=> H2O + (2E)-Octadecenoyl-CoA  (cytosol)
   Genes: NZ_CP036532_1_2273782_2271833 or NZ_CP036532_1_379266_381437

59. 3-hydroxyacyl-CoA dehydrogenase (3-oxooctadecanoyl-CoA) (rxn08700_c0), EC 1.1.1.35
   NAD + (S)-3-Hydroxyoctadecanoyl-CoA => H+ + NADH + 3-Oxostearoyl-CoA  (cytosol)
   Genes: NZ_CP036532_1_2273788_2271812 or NZ_CP036532_1_379299_381452

60. 3-ketoacyl-CoA thiolase (rxn08767_c0), EC 2.3.1.9, 2.3.1.16
   CoA + 3-Oxostearoyl-CoA => H+ + Acetyl-CoA + Palmitoyl-CoA  (cytosol)

61. Enoyl-CoA hydratase (rxn11152_c0), EC 4.2.1.17
   H2O + H+ + Methacrylyl-CoA <=> 3-Hydroxyisobutyryl-CoA  (cytosol)
   Genes: NZ_CP036532_1_2273782_2271833 or NZ_CP036532_1_379266_381437

62. 3-Hydroxy-2-methylpropanoate:NAD+ oxidoreductase (rxn15510_c0), EC 1.1.1.35
   NAD + (2R)-3-hydroxy-2-methylpropanoate <=> H+ + NADH + (2S)-2-methyl-3-oxopropanoate  (cytosol)
   Genes: NZ_CP036532_1_2273788_2271812 or NZ_CP036532_1_379299_381452 or NZ_CP036532_1_904316_905152

Genes: NZ_CP036532_1_3218676_3219923, NZ_CP036532_1_2273788_2271812, NZ_CP036532_1_379299_381452, NZ_CP036532_1_144510_145508, NZ_CP036532_1_2273782_2271833, NZ_CP036532_1_379266_381437, NZ_CP036532_1_904316_905152